A KEGG organism pathway
Organism: Primulina tabacum (Eukaryotes > Plants > Eudicots > African violet family)
Genes are placed on KEGG's reference pathway by orthology. The organism may not use every step.
Only part of this genome's gene assignments is listed here.

Interactions and regulation (reference wiring, genes placed by orthology)
* 142540910 [TELO2] activates 142505192 [ATR].
* The complex of 142505506 [BLM] + 142551649 [RMI1] binds 142542954 [RFA1].
* 142540249 [BRCA2] activates 142531677 [RAD51L2].
* 142540249 [BRCA2] activates 142505426 [RAD51].
* 142542255 [FAN1] activates the complex of 142552974 [MLH1] + 142556616 [PMS2].

Genes
* 142506042: DNA polymerase zeta [K02350; EC 2.7.7.7]
* 142535278: DNA polymerase eta [K03509; EC 2.7.7.7]
* 142519098: DNA polymerase kappa [K03511; EC 2.7.7.7]
* 142542125: DNA repair protein REV1 [K03515; EC 2.7.7.-]
* 142505426: DNA repair protein RAD51 [K04482]
* 142505192: serine/threonine-protein kinase ATR [K06640; EC 2.7.11.1]
* 142542954: LOW QUALITY PROTEIN: replication protein A 70 kDa DNA-binding subunit A-like [K07466]
* 142552974: DNA mismatch repair protein MLH1 [K08734]
* 142540249: breast cancer 2 susceptibility protein [K08775]
* 142505671: crossover junction endonuclease MUS81 [K08991; EC 3.1.22.-]
* 142526504: DNA excision repair protein ERCC-4 [K10848; EC 3.1.-.-]
* 142556616: DNA mismatch repair protein PMS2 [K10858]
* 142531677: RAD51-like protein 2 [K10870]
* 142505506: ATP-dependent DNA helicase Q-like 3 isoform X1 [K10901; EC 5.6.2.4]
* 142551649: RecQ-mediated genome instability protein 1 [K10990]
* 142540910: telomere length regulation protein [K11137]
* 142553294: centromere protein X [K15360]
* 142542255: fanconi-associated nuclease 1 [K15363; EC 3.1.21.-, 3.1.4.1]

This pathway is Fanconi anemia pathway - Primulina tabacum.
KEGG pathway ptab03460
Class: Genetic Information Processing > Replication and repair

The Fanconi anemia pathway is required for the efficient repair of damaged DNA, especially interstrand cross-links (ICLs). DNA ICL is directly recognized by FANCM and associated proteins, that recruit the FA core complex. The FA core complex monoubiquitinates FANCD2 and FANCI. The monoubiquitinated FANCD2/FANCI becomes an active form and interacts with a series of DNA repair proteins and facilitates downstream repair pathways. Fanconi anemia is caused by mutations in one of at least 13 FA genes and is characterized by congenital growth abnormalities, bone marrow failure and cancer predisposition.
